One subsystem of EMBL GEMs Arcobacter cibarius LMG 21996, a genome-scale metabolic model of Arcobacter cibarius LMG 21996: 7 reactions and 5 genes.
The model file names no subsystems; reactions are grouped by the subsystem or pathway that their identifiers have in BiGG, VMH, KEGG or MetaCyc, so a group may be only a fragment of its pathway.

1. Fumarase, EC 4.2.1.2
   Fumarate + H2O ⇌ L-Malate  (cytosol)
   Genes: WP_024775486.1

2. Malate dehydrogenase, EC 1.1.1.37
   L-Malate + NAD+ ⇌ H+ + NADH + Oxaloacetate  (cytosol)
   Genes: WP_024775042.1

3. Citrate synthase, EC 2.3.3.3
   Acetyl-CoA + H2O + Oxaloacetate → Citrate + CoA + H+  (cytosol)
   Genes: WP_024774655.1

4. Aconitase, EC 4.2.1.3
   Citrate ⇌ Isocitrate  (cytosol)
   Genes: WP_024775292.1

5. Aconitase (half-reaction B, Isocitrate hydro-lyase), EC 4.2.1.3
   Cis-Aconitate + H2O ⇌ Isocitrate  (cytosol)
   Genes: WP_024775292.1

6. Isocitrate dehydrogenase (NADP), EC 1.1.1.42
   Isocitrate + NADP+ ⇌ 2-Oxoglutarate + CO2 + NADPH  (cytosol)
   Genes: WP_024775041.1

7. Aconitase (half-reaction A, Citrate hydro-lyase), EC 4.2.1.3
   Citrate ⇌ Cis-Aconitate + H2O  (cytosol)
   Genes: WP_024775292.1

Genes: WP_024775292.1, WP_024774655.1, WP_024775486.1, WP_024775041.1, WP_024775042.1

Subsystem: Citric Acid Cycle